Organism: Megasphaera hutchinsoni. Proteins placed by automatic annotation (unreviewed entries).

Sub-pathway: acetyl-CoA from acetate
Step 1 of 2: acetate kinase (EC 2.7.2.1). Genes: ackA (HMPREF3182_01033, A0A134CEH0)
  acetate + ATP = acetyl phosphate + ADP [RHEA:11352]

Pathway: acetyl-CoA biosynthesis (metabolic intermediate biosynthesis) in Megasphaera hutchinsoni.
